Organism: Lupinus albus
Source: MapMan bin assignment (PLAZA 5.0)

Subgroup 1 (45):
Lalb_Chr12g0202461, Lalb_Chr13g0297001, Lalb_Chr24g0394481, Lalb_Chr18g0055161, Lalb_Chr19g0129751, Lalb_Chr23g0270791, Lalb_Chr20g0123841, Lalb_Chr04g0261481, Lalb_Chr20g0117141, Lalb_Chr11g0065641, Lalb_Chr06g0162381, Lalb_Chr01g0004211, Lalb_Chr17g0345811, Lalb_Chr13g0294041, Lalb_Chr15g0078791, Lalb_Chr20g0117151, Lalb_Chr11g0074091, Lalb_Chr21g0306111, Lalb_Chr07g0183771, Lalb_Chr17g0345821, Lalb_Chr14g0369771, Lalb_Chr22g0350271, Lalb_Chr03g0027201, Lalb_Chr13g0299311, Lalb_Chr19g0137191,
Lalb_Chr18g0044561, Lalb_Chr03g0035931, Lalb_Chr15g0086651, Lalb_Chr11g0069241, Lalb_Chr08g0232751, Lalb_Chr01g0022611, Lalb_Chr02g0156141, Lalb_Chr14g0374611, Lalb_Chr12g0206551, Lalb_Chr23g0266231, Lalb_Chr07g0181331, Lalb_Chr15g0076331, Lalb_Chr08g0237501, Lalb_Chr03g0042391, Lalb_Chr15g0089651, Lalb_Chr07g0181321, Lalb_Chr21g0314901, Lalb_Chr10g0102021, Lalb_Chr20g0121491, Lalb_Chr22g0354411

Subgroup 2 (16):
Lalb_Chr00c02g0404151, Lalb_Chr01g0003031, Lalb_Chr08g0245601, Lalb_Chr09g0329091, Lalb_Chr09g0330831, Lalb_Chr09g0330841, Lalb_Chr14g0368921, Lalb_Chr15g0083841, Lalb_Chr15g0085411, Lalb_Chr17g0345691, Lalb_Chr19g0138491, Lalb_Chr22g0355281, Lalb_Chr22g0355291, Lalb_Chr23g0267011, Lalb_Chr24g0399131, Lalb_Chr25g0283031

Subgroup 3 (14):
Lalb_Chr06g0170231, Lalb_Chr02g0154711, Lalb_Chr25g0288171, Lalb_Chr04g0254101, Lalb_Chr04g0254901, Lalb_Chr10g0100951, Lalb_Chr01g0017931, Lalb_Chr06g0164521, Lalb_Chr18g0044781, Lalb_Chr02g0151741, Lalb_Chr17g0341901, Lalb_Chr15g0076611, Lalb_Chr17g0343111, Lalb_Chr21g0307651

Subgroup 4 (10):
Lalb_Chr07g0190391, Lalb_Chr10g0103791, Lalb_Chr12g0207721, Lalb_Chr15g0085751, Lalb_Chr15g0090101, Lalb_Chr17g0345631, Lalb_Chr18g0054211, Lalb_Chr18g0059911, Lalb_Chr20g0117341, Lalb_Chr20g0122251

Subgroup 5 (3):
Lalb_Chr01g0022481, Lalb_Chr03g0041991, Lalb_Chr14g0363941

MapMan bin: RNA biosynthesis > transcriptional regulation > B3  transcription factor superfamily
Identifier: 15.5.5
Parent bin: RNA biosynthesis > transcriptional regulation
Child terms with annotated genes: RNA biosynthesis > transcriptional regulation > B3  transcription factor superfamily > transcription factor (ARF) (45); RNA biosynthesis > transcriptional regulation > B3  transcription factor superfamily > transcription factor (REM) (16); RNA biosynthesis > transcriptional regulation > B3  transcription factor superfamily > transcription factor (RAV/NGATHA) (14); RNA biosynthesis > transcriptional regulation > B3  transcription factor superfamily > transcription factor (LAV-VAL) (10); RNA biosynthesis > transcriptional regulation > B3  transcription factor superfamily > transcription factor (LAV-ABI3) (3)
